Pathway: Cornified envelope formation - Anopheles moucheti
KEGG pathway amou04382
Organism: Anopheles moucheti (Eukaryotes > Animals > Insects > Diptera)
The steps and any description are KEGG's general ones. This genome's genes are matched to them by orthology.
Only part of this genome's gene assignments is listed here.
Class: Organismal Systems > Development and regeneration

Genes
- lace (128302111): serine palmitoyltransferase 2 isoform X1 [K00654; EC 2.3.1.50]
- Spt-I (128308258): serine palmitoyltransferase 1 [K00654; EC 2.3.1.50]
- GlcT (128309807): ceramide glucosyltransferase [K00720; EC 2.4.1.80]
- 128299296: lysosomal acid glucosylceramidase [K01201; EC 3.2.1.45]
- Fur1 (128299376): furin-like protease 1, isoforms 1/1-X/2 [K01349; EC 3.4.21.75]
- Fur2 (128304751): furin-like protease 2 [K01349; EC 3.4.21.75]
- 128299689: bleomycin hydrolase isoform X1 [K01372; EC 3.4.22.40]
- Pp2A-29B (128301039): serine/threonine-protein phosphatase PP2A 65 kDa regulatory subunit isoform X1 [K03456]
- tws (128298685): serine/threonine-protein phosphatase 2A 55 kDa regulatory subunit B alpha isoform [K04354]
- mts (128305546): serine/threonine-protein phosphatase PP2A [K04382; EC 3.1.3.16]
- Kdsr (128310127): 3-ketodihydrosphingosine reductase [K04708; EC 1.1.1.102]
- 128305797: annulin-like isoform X1 [K05619; EC 2.3.2.13]
- 128305798: annulin-like [K05619; EC 2.3.2.13]
- 128305800: annulin-like [K05619; EC 2.3.2.13]
- pyd (128305127): tight junction protein 1 [K05701]
- vkg (128301085): collagen alpha-1(III) chain [K06237]
- Col4a1 (128305695): collagen alpha-1(IV) chain [K06237]
- LanA (128305909): laminin, alpha 3/5 [K06240]
- 128306518: uncharacterized protein LOC128306518 [K08664; EC 3.4.21.-]
- 128305115: elongation of very long chain fatty acids protein 4-like [K10249; EC 2.3.1.199]
- 128306172: elongation of very long chain fatty acids protein 4-like [K10249; EC 2.3.1.199]
- shot (128309419): dystonin [K10382]
- 128299387: serine/threonine-protein phosphatase 2A regulatory subunit B'' subunit gamma-like [K11583]
- 128310206: uncharacterized protein LOC128310206 [K11583]
- wdb (128299788): serine/threonine-protein phosphatase 2A 56 kDa regulatory subunit epsilon isoform [K11584]
- 128301799: serine/threonine-protein phosphatase 2A 56 kDa regulatory subunit gamma isoform-like [K11584]
- 128305989: non-lysosomal glucosylceramidase isoform X1 [K17108; EC 3.2.1.45]
- 128300268: epoxide hydrolase 3-like [K22368; EC 3.3.2.10]
- Liprin-gamma (128300212): kazrin [K28344]
